One subsystem of EMBL GEMs Staphylococcus hyicus ATCC 11249, a genome-scale metabolic model of Staphylococcus hyicus ATCC 11249: 4 reactions and 4 genes.
The model file names no subsystems; reactions are grouped by the subsystem or pathway that their identifiers have in BiGG, VMH, KEGG or MetaCyc, so a group may be only a fragment of its pathway.

- DCMP + H+ + H2O <=> DUMP + Ammonium in the cytosol. DCMP deaminase (EC 3.5.4.12), encoded by SHYC_RS06400 [WP_039645485_1].
- CTP + H+ + H2O => Ammonium + UTP in the cytosol. DCTP deaminase (EC 3.5.4.13), encoded by dcd [WP_039644009_1].
- Cytosine + Alpha-D-Ribose 1-phosphate => Cytidine + Phosphate in the cytosol. Pyrimidine-nucleoside phosphorylase (cytosine) (EC 2.4.2.2), encoded by SHYC_RS03505 [WP_039644569_1].
- ITP + Uridine => H+ + IDP + UMP in the cytosol. Uridine kinase (ITP:Uridine) (EC 2.7.1.48), encoded by udk [WP_037565447_1].

Genes: SHYC_RS06400, dcd, SHYC_RS03505, udk

Subsystem: Pyrimidine metabolism